Pathway: Degradation of flavonoids - Chryseotalea sp. WA131a
KEGG pathway chrw00946
Organism: Chryseotalea sp. WA131a (Prokaryotes > Bacteria > Bacteroidota > Chryseotalea)
Projected from a reference pathway through KEGG orthologs, so not all of it need apply to this organism.
Only part of this genome's gene assignments is listed here.
Class: Metabolism > Biosynthesis of other secondary metabolites

## Reactions
Daidzin => Daidzein. Daidzin + H2O <=> Daidzein + beta-D-Glucose (R13051, EC 3.2.1.21). Catalysed by beta-glucosidase: bglX (KA713_16945).
Genistin => Genistein. Genistin + H2O <=> Genistein + beta-D-Glucose (R13052, EC 3.2.1.21). Catalysed by beta-glucosidase: bglX.
Isoquercitrin => Quercetin. Isoquercitrin + H2O <=> Quercetin + beta-D-Glucose (R13065, EC 3.2.1.21). Catalysed by beta-glucosidase: bglX.
Naringenin 7-O-beta-D-glucoside => Naringenin. Naringenin 7-O-beta-D-glucoside + H2O <=> Naringenin + beta-D-Glucose (R13081, EC 3.2.1.21). Catalysed by beta-glucosidase: bglX.
